# alpha-Linolenic acid metabolism - Candidatus Thioglobus sp. NP1
KEGG pathway thin00592
Organism: Candidatus Thioglobus sp. NP1 (Prokaryotes > Bacteria > other Gammaproteobacteria > Thioglobus)
The steps and any description are KEGG's general ones. This genome's genes are matched to them by orthology.
Class: Metabolism > Lipid metabolism

Reactions:
  3-Oxo-OPC8-CoA => OPC6-CoA. OPC6-CoA + Acetyl-CoA <=> CoA + 3-Oxo-OPC8-CoA (R07891, EC 2.3.1.16). Catalysed by acetyl-CoA acyltransferase: CRN91_00010.
  3-Oxo-OPC6-CoA => OPC4-CoA. OPC4-CoA + Acetyl-CoA <=> CoA + 3-Oxo-OPC6-CoA (R07895, EC 2.3.1.16). Catalysed by acetyl-CoA acyltransferase: CRN91_00010.
  3-Oxo-OPC4-CoA => (+)-7-Isojasmonic acid CoA. (+)-7-Isojasmonic acid CoA + Acetyl-CoA <=> CoA + 3-Oxo-OPC4-CoA (R07899, EC 2.3.1.16). Catalysed by acetyl-CoA acyltransferase: CRN91_00010.
